L-homocysteine biosynthesis in Rhodobacter xanthinilyticus

Class: Amino-acid biosynthesis. Proteins placed by automatic annotation (unreviewed entries).

Sub-pathway: L-homocysteine from S-adenosyl-L-homocysteine
Step 1 of 1: adenosylhomocysteinase (EC 3.13.2.1). Genes: ahcY (LPB142_00310, A0A1D9M7W5)
  S-adenosyl-L-homocysteine + H2O = L-homocysteine + adenosine [RHEA:21708]
